Organism: Physcomitrium patens
Source: MapMan bin assignment (MapMan store resource 542)

Genes assigned to this bin (10):
pp3c10_8330v3.1, pp3c11_12310v3.1, pp3c12_13250v3.1, pp3c13_19440v3.1, pp3c14_8650v3.1, pp3c2_3980v3.1, pp3c3_20570v3.1, pp3c3_27790v3.1, pp3c4_9670v3.1, pp3c8_4500v3.1

MapMan bin: RNA biosynthesis > transcriptional regulation > AHL transcription factor superfamily > clade-B transcription factor (AHL)
Identifier: 15.5.8.2
Parent bin: RNA biosynthesis > transcriptional regulation > AHL transcription factor superfamily
